L-threonine biosynthesis in Campylobacter iguaniorum

Class: Amino-acid biosynthesis. Proteins placed by automatic annotation (unreviewed entries).

Sub-pathway: L-threonine from L-aspartate
Step 1 of 5: aspartate kinase (EC 2.7.2.4). Genes: lysC (CIG1485E_1161, A0A076F9V8)
  L-aspartate + ATP = 4-phospho-L-aspartate + ADP [RHEA:23776]
Step 2 of 5: aspartate-semialdehyde dehydrogenase (EC 1.2.1.11). Genes: asd (CIG1485E_0409, A0A076F8C1)
  L-aspartate 4-semialdehyde + phosphate + NADP(+) = 4-phospho-L-aspartate + NADPH + H(+) [RHEA:24284]
Step 3 of 5: homoserine dehydrogenase (EC 1.1.1.3). Genes: hom (CIG1485E_0305, A0A076F805)
  L-homoserine + NADP(+) = L-aspartate 4-semialdehyde + NADPH + H(+) [RHEA:15761]
Step 4 of 5: homoserine kinase (EC 2.7.1.39). Genes: thrB (CIG1485E_0375, A0A076FEH2)
  L-homoserine + ATP = O-phospho-L-homoserine + ADP + H(+) [RHEA:13985]
Step 5 of 5: threonine synthase (EC 4.2.3.1). Genes: thrC (CIG1485E_1129, A0A076FBB7)
  O-phospho-L-homoserine + H2O = L-threonine + phosphate [RHEA:10840]
